Biotin biosynthesis in Ectopseudomonas chengduensis

Class: Cofactor biosynthesis. Proteins placed by automatic annotation (unreviewed entries).

Sub-pathway: 7,8-diaminononanoate from 8-amino-7-oxononanoate (SAM route)
Step 1 of 1: adenosylmethionine--8-amino-7-oxononanoate transaminase (EC 2.6.1.62). Genes: bioA (SAMN05216576_101632, A0A1G6JB80)
  (8S)-8-amino-7-oxononanoate + S-adenosyl-L-methionine = S-adenosyl-4-methylsulfanyl-2-oxobutanoate + (7R,8S)-7,8-diammoniononanoate [RHEA:16861]

Sub-pathway: biotin from 7,8-diaminononanoate
Step 1 of 2: dethiobiotin synthase (EC 6.3.3.3). Genes: bioD (SAMN05216576_11942, A0A1G6VI50)
  (7R,8S)-7,8-diammoniononanoate + CO2 + ATP = (4R,5S)-dethiobiotin + ADP + phosphate + 3 H(+) [RHEA:15805]
Step 2 of 2: biotin synthase (EC 2.8.1.6). Genes: bioB (SAMN05216576_11946, A0A1G6VIC0)
  (4R,5S)-dethiobiotin + (sulfur carrier)-SH + 2 reduced [2Fe-2S]-[ferredoxin] + 2 S-adenosyl-L-methionine = (sulfur carrier)-H + biotin + 2 5'-deoxyadenosine + 2 L-methionine + 2 oxidized [2Fe-2S]-[ferredoxin] [RHEA:22060]

Not placed at a step:
Member: malonyl-[acyl-carrier protein] O-methyltransferase (EC 2.1.1.197). Genes: bioC (SAMN05216576_11943, A0A1G6VJV0)
  malonyl-[ACP] + S-adenosyl-L-methionine = malonyl-[ACP] methyl ester + S-adenosyl-L-homocysteine [RHEA:17105]
Member: 8-amino-7-oxononanoate synthase (EC 2.3.1.47). Genes: bioF (SAMN05216576_11945, A0A1G6VI93)
  6-carboxyhexanoyl-[ACP] + L-alanine + H(+) = (8S)-8-amino-7-oxononanoate + holo-[ACP] + CO2 [RHEA:42288]
